MapMan bin: Protein translocation > mitochondrion > inner mitochondrion membrane TIM22 insertion system > component Tim22
Species: Lotus japonicus
Database: MapMan bin assignment (MapMan store resource 543)
Identifier: 23.2.4.1
Parent bin: Protein translocation > mitochondrion > inner mitochondrion membrane TIM22 insertion system

Genes assigned to this bin (1):
- lotjagi3g1v0542300
